Path2Models BMID000000142240: Primary bile acid biosynthesis
Organism: Ajellomyces capsulata (strain NAm1 / WU24)
4 reactions and 2 genes.
The model assigns no subsystems; reactions are grouped by the KEGG pathway of their KEGG reaction, so a group may be only a fragment of its pathway. Arrows are two-way because the pipeline did not curate directions.

1. 3alpha,7alpha-dihydroxy-5beta-cholestanoyl-CoA 25-epimerase (MNXR18350_i), EC 5.1.99.4
   (25R)-3alpha,7alpha-dihydroxy-5beta-cholestan-26-oyl-CoA(4-) <=> (25S)-3α,7α-dihydroxy-5β-cholestanoyl-CoA  (intracellular)
   Genes: HCAG_00564
   KEGG R08739

2. 3alpha,7alpha,12alpha-trihydroxy-5beta-cholestan-26-oyl-CoA 25-epimerase (MNXR60899_i), EC 5.1.99.4
   (25R)-3alpha,7alpha,12alpha-trihydroxy-5beta-cholestan-26-oyl-CoA(4-) <=> (25S)-3α,7α,12α-trihydroxy-5β-cholestanoyl-CoA  (intracellular)
   Genes: HCAG_00564
   KEGG R08734

3. 3alpha,7alpha,12alpha-trihydroxy-5beta-cholanoyl-CoA:propanoyl-CoA C-acyltransferase (MNXR4790_i), EC 2.3.1.154, 2.3.1.16, 2.3.1.176
   CoA + 3alpha,7alpha,12alpha-trihydroxy-24-oxo-5beta-cholestan-26-oyl-CoA(4-) <=> choloyl-CoA + propionyl-CoA(4-)  (intracellular)
   Genes: HCAG_08974
   KEGG R03719

4. Propanoyl-CoA:acetyl-CoA C-acyltransferase (MNXR5419_i), EC 2.3.1.154, 2.3.1.176
   CoA + 3α,7α-dihydroxy-24-oxo-5β-cholestanoyl CoA <=> chenodeoxycholoyl-CoA + propionyl-CoA(4-)  (intracellular)
   Genes: HCAG_08974
   KEGG R04811